Organism: Chenopodium quinoa
Source: MapMan bin assignment (MapMan store resource 546)

Genes assigned to this bin (4):
aur62021310-ra, aur62043444-ra, aur62028016-ra, aur62020708-ra

MapMan bin: Chromatin organisation > DNA methylation > RNA-independent DNA methylation > DNA methyltransferase (MET)
Identifier: 12.5.2.2
Parent bin: Chromatin organisation > DNA methylation > RNA-independent DNA methylation
